Organism: Rouxiella aceris. Proteins placed by automatic annotation (unreviewed entries).

Sub-pathway: L-serine from 3-phospho-D-glycerate
Step 1 of 3: phosphoglycerate dehydrogenase (EC 1.1.1.95); 2-oxoglutarate reductase (EC 1.1.1.399). Genes: serA (GW590_01170, A0A848MCT7)
  (2R)-3-phosphoglycerate + NAD(+) = 3-phosphooxypyruvate + NADH + H(+) [RHEA:12641]
  (R)-2-hydroxyglutarate + NAD(+) = 2-oxoglutarate + NADH + H(+) [RHEA:49612]
Step 2 of 3: phosphoserine transaminase (EC 2.6.1.52). Genes: serC (GW590_09555, A0A848MFL1)
  O-phospho-L-serine + 2-oxoglutarate = 3-phosphooxypyruvate + L-glutamate [RHEA:14329]
  4-(phosphooxy)-L-threonine + 2-oxoglutarate = (R)-3-hydroxy-2-oxo-4-phosphooxybutanoate + L-glutamate [RHEA:16573]
Step 3 of 3: phosphoserine phosphatase (EC 3.1.3.3). Genes: serB (GW590_12450, A0A848MK71)
  O-phospho-D-serine + H2O = D-serine + phosphate [RHEA:24873]
  O-phospho-L-serine + H2O = L-serine + phosphate [RHEA:21208]

Pathway: L-serine biosynthesis (amino-acid biosynthesis) in Rouxiella aceris.
